Organism: Manihot esculenta
Source: PlantRegMap
Method: promoter motif matches that lie in conserved elements or pass the FunTFBS conservation filter

Targets with a functional binding site (FunTFBS) (23):
Manes.18G144400, Manes.04G131000, Manes.02G214500, Manes.17G070300, Manes.15G102100, Manes.01G213100, Manes.06G172600, Manes.06G102000, Manes.02G007000, Manes.01G014500, Manes.15G121800, Manes.17G022800, Manes.16G119700, Manes.09G172100, Manes.01G016700, Manes.11G044400, Manes.18G086700, Manes.10G087200, Manes.14G115500, Manes.09G154200, Manes.01G063700, Manes.05G133000, Manes.15G132500

Targets with a motif in a conserved element (143):
Manes.03G159200, Manes.11G046600, Manes.05G049600, Manes.14G105000, Manes.13G122900, Manes.06G172500, Manes.08G115900, Manes.04G161900, Manes.15G127800, Manes.16G071600, Manes.12G132200, Manes.02G063000, Manes.09G045500, Manes.15G128700, Manes.02G039300, Manes.02G059100, Manes.03G169000, Manes.10G034000, Manes.06G120700, Manes.16G005300, Manes.04G099700, Manes.05G103900, Manes.13G047200, Manes.01G230200, Manes.09G142800,
Manes.17G085700, Manes.08G067600, Manes.15G103200, Manes.03G108300, Manes.13G037800, Manes.17G057100, Manes.18G066300, Manes.12G110300, Manes.10G073000, Manes.01G039900, Manes.09G188200, Manes.15G167100, Manes.18G033000, Manes.03G196900, Manes.03G055700, Manes.06G050800, Manes.18G059000, Manes.16G068600, Manes.15G173800, Manes.04G161800, Manes.14G049700, Manes.12G145200, Manes.06G047100, Manes.01G078000, Manes.08G149100,
Manes.17G106600, Manes.02G046200, Manes.13G006800, Manes.08G094800, Manes.01G090800, Manes.06G165000, Manes.04G061600, Manes.09G155000, Manes.07G028600, Manes.09G016600, Manes.13G046000, Manes.01G040300, Manes.04G098300, Manes.05G016600, Manes.02G142500, Manes.06G047500, Manes.11G025000, Manes.18G065800, Manes.04G029300, Manes.06G062900, Manes.12G047000, Manes.12G051700, Manes.13G035100, Manes.06G039600, Manes.17G117700,
Manes.06G061000, Manes.15G157500, Manes.18G072800, Manes.02G040600, Manes.09G149000, Manes.08G025100, Manes.06G017200, Manes.06G158600, Manes.08G137700, Manes.18G057000, Manes.18G016800, Manes.15G012100, Manes.01G168400, Manes.03G079800, Manes.01G051200, Manes.11G157400, Manes.18G067700, Manes.14G113500, Manes.05G055400, Manes.10G080500, Manes.16G087800, Manes.15G173000, Manes.01G120700, Manes.16G034000, Manes.13G069000,
Manes.02G223800, Manes.14G002300, Manes.05G144500, Manes.04G124600, Manes.17G031000, Manes.04G053300, Manes.13G075800, Manes.06G164900, Manes.05G044500, Manes.10G057400, Manes.10G078700, Manes.14G131800, Manes.01G076300, Manes.09G166700, Manes.12G104200, Manes.08G153200, Manes.15G109900, Manes.16G015500, Manes.01G149100, Manes.02G072500, Manes.08G119000, Manes.04G003500, Manes.05G048400, Manes.08G127800, Manes.05G037200,
Manes.01G259600, Manes.03G178700, Manes.17G077200, Manes.01G151000, Manes.04G100800, Manes.09G176100, Manes.04G153400, Manes.03G183700, Manes.18G082400, Manes.03G201300, Manes.02G039200, Manes.12G136600, Manes.12G065000, Manes.04G066800, Manes.02G217100, Manes.15G078400, Manes.01G063000, Manes.07G133500

Regulon: Manes.04G141700 targets
